# Limonene and pinene degradation - Brevundimonas bullata
KEGG pathway bbul00903
Organism: Brevundimonas bullata (Prokaryotes > Bacteria > Alphaproteobacteria > Brevundimonas)
Derived from the reference map by orthology, which does not show that the pathway is active here.
Class: Metabolism > Metabolism of terpenoids and polyketides

Reactions
  Perillyl aldehyde => Perillic acid. Perillyl aldehyde + H2O + NAD+ <=> Perillic acid + NADH + H+ (R06366, EC 1.2.1.3). Catalysed by aldehyde dehydrogenase (NAD+): U0030_05985.
  Limonene-1,2-epoxide => Limonene-1,2-diol. Limonene-1,2-epoxide + H2O <=> Limonene-1,2-diol (R05784, EC 3.3.2.8). Catalysed by limonene-1,2-epoxide hydrolase: U0030_05515.
  (4S)-Limonene-1,2-epoxide => (1R,2R,4S)-Limonene-1,2-diol. (4S)-Limonene-1,2-epoxide + H2O <=> (1R,2R,4S)-Limonene-1,2-diol (R09387, EC 3.3.2.8). Catalysed by limonene-1,2-epoxide hydrolase: U0030_05515.
